Organism: Nonomuraea aridisoli. Proteins placed by automatic annotation (unreviewed entries).

Sub-pathway: (S)-malate from isocitrate
Step 2 of 2: malate synthase (EC 2.3.3.9). Genes: C1J01_38485 (A0A2W2DA17)
  glyoxylate + acetyl-CoA + H2O = (S)-malate + CoA + H(+) [RHEA:18181]

Pathway: glyoxylate cycle (carbohydrate metabolism) in Nonomuraea aridisoli.
